SFXN4
Organism: Homo sapiens
Evidence: text mining, prediction, high-throughput screens or automatic expansion of pathway diagrams; not curated as such by hand
Identifier: Q6P4A7
Protein name: Sideroflexin-4

Text-mined or predicted regulation:
Transcription factors without a cited paper, each regulates transcription of SFXN4: CTCF, E2F1, E2F4, ESR1, ETS1, STAT1, TFAP2C, VDR [PAZAR, DoRothEA confidence D]; ESR2 [ReMap, DoRothEA confidence D]